Organism: Ulvibacterium marinum. Proteins placed by automatic annotation (unreviewed entries).

Sub-pathway: lipid IV(A) from (3R)-3-hydroxytetradecanoyl-[acyl-carrier-protein] and UDP-N-acetyl-alpha-D-glucosamine
Step 2 of 6: UDP-3-O-acyl-N-acetylglucosamine deacetylase (EC 3.5.1.108); 3-hydroxyacyl-[acyl-carrier-protein] dehydratase (EC 4.2.1.59). Genes: lpxC (D7Z94_08545, A0A3B0C8M6)
  a UDP-3-O-[(3R)-3-hydroxyacyl]-N-acetyl-alpha-D-glucosamine + H2O = a UDP-3-O-[(3R)-3-hydroxyacyl]-alpha-D-glucosamine + acetate [RHEA:67816]
  a (3R)-hydroxyacyl-[ACP] = a (2E)-enoyl-[ACP] + H2O [RHEA:13097]
Step 6 of 6: tetraacyldisaccharide 4'-kinase (EC 2.7.1.130). Genes: lpxK (D7Z94_19405, A0A3B0C3N6)
  a lipid A disaccharide + ATP = a lipid IVA + ADP + H(+) [RHEA:67840]

Pathway: lipid IV(A) biosynthesis (glycolipid biosynthesis) in Ulvibacterium marinum.
